Organism: Chenopodium quinoa
Source: MapMan bin assignment (PLAZA 5.0)

Genes assigned to this bin (3):
- LOC110686518 (arabinosyltransferase RRA3-like)
- LOC110708204 (arabinosyltransferase RRA3-like)
- LOC110709370 (arabinosyltransferase RRA3-like)

MapMan bin: Protein modification > glycosylation > O-linked glycosylation > hydroxyproline O-linked glycosylation > arabinosyltransferase (RRA)
Identifier: 18.1.2.1.4
Parent bin: Protein modification > glycosylation > O-linked glycosylation > hydroxyproline O-linked glycosylation
